A KEGG organism pathway
Organism: Streptomyces caniscabiei (Prokaryotes > Bacteria > Actinomycetota > Streptomyces)
The steps and any description are KEGG's general ones. This genome's genes are matched to them by orthology.

Reaction sequence 1
(1) 5-Phospho-alpha-D-ribose 1-diphosphate + L-Glutamine => 5-Phosphoribosylamine. 5-Phosphoribosylamine + Diphosphate + L-Glutamate <=> L-Glutamine + 5-Phospho-alpha-D-ribose 1-diphosphate + H2O (R01072, EC 2.4.2.14). Catalysed by amidophosphoribosyltransferase: purF (IHE65_23505).
(2) 5-Phosphoribosylamine => 5'-Phosphoribosylglycinamide. ATP + 5-Phosphoribosylamine + Glycine <=> ADP + Orthophosphate + 5'-Phosphoribosylglycinamide (R04144, EC 6.3.4.13). Catalysed by phosphoribosylamine---glycine ligase: purD (IHE65_23415).
(3) 5'-Phosphoribosylglycinamide => 5'-Phosphoribosyl-N-formylglycinamide. 10-Formyltetrahydrofolate + 5'-Phosphoribosylglycinamide <=> Tetrahydrofolate + 5'-Phosphoribosyl-N-formylglycinamide (R04325, EC 2.1.2.2). Catalysed by phosphoribosylglycinamide formyltransferase 1: purN (IHE65_16890).
(4) 5'-Phosphoribosyl-N-formylglycinamide => 2-(Formamido)-N1-(5'-phosphoribosyl)acetamidine. ATP + 5'-Phosphoribosyl-N-formylglycinamide + L-Glutamine + H2O <=> ADP + Orthophosphate + 2-(Formamido)-N1-(5'-phosphoribosyl)acetamidine + L-Glutamate (R04463, EC 6.3.5.3). Catalysed by phosphoribosylformylglycinamidine synthase subunit PurS: purS (IHE65_23475); phosphoribosylformylglycinamidine synthase subunit PurQ / glutaminase: purQ (IHE65_23480); phosphoribosylformylglycinamidine synthase subunit PurL: purL (IHE65_23485).
(5) 2-(Formamido)-N1-(5'-phosphoribosyl)acetamidine => Aminoimidazole ribotide. ATP + 2-(Formamido)-N1-(5'-phosphoribosyl)acetamidine <=> ADP + Orthophosphate + Aminoimidazole ribotide (R04208, EC 6.3.3.1). Catalysed by phosphoribosylformylglycinamidine cyclo-ligase: purM (IHE65_23510).
(6) Aminoimidazole ribotide => 5-Carboxyamino-1-(5-phospho-D-ribosyl)imidazole. ATP + Aminoimidazole ribotide + HCO3- <=> ADP + Orthophosphate + 5-Carboxyamino-1-(5-phospho-D-ribosyl)imidazole (R07404, EC 6.3.4.18). Catalysed by 5-(carboxyamino)imidazole ribonucleotide synthase: IHE65_27010.
(7) 5-Carboxyamino-1-(5-phospho-D-ribosyl)imidazole <=> 1-(5-Phospho-D-ribosyl)-5-amino-4-imidazolecarboxylate (R07405, EC 5.4.99.18). Catalysed by 5-(carboxyamino)imidazole ribonucleotide mutase: purE (IHE65_27015).
(8) 1-(5-Phospho-D-ribosyl)-5-amino-4-imidazolecarboxylate <=> 1-(5'-Phosphoribosyl)-5-amino-4-(N-succinocarboxamide)-imidazole. ATP + 1-(5-Phospho-D-ribosyl)-5-amino-4-imidazolecarboxylate + L-Aspartate <=> ADP + Orthophosphate + 1-(5'-Phosphoribosyl)-5-amino-4-(N-succinocarboxamide)-imidazole (R04591, EC 6.3.2.6). Catalysed by phosphoribosylaminoimidazole-succinocarboxamide synthase: IHE65_23430.
(9) 1-(5'-Phosphoribosyl)-5-amino-4-(N-succinocarboxamide)-imidazole <=> 1-(5'-Phosphoribosyl)-5-amino-4-imidazolecarboxamide. 1-(5'-Phosphoribosyl)-5-amino-4-(N-succinocarboxamide)-imidazole <=> Fumarate + 1-(5'-Phosphoribosyl)-5-amino-4-imidazolecarboxamide (R04559, EC 4.3.2.2). Catalysed by adenylosuccinate lyase: purB (IHE65_38180).
(10) 1-(5'-Phosphoribosyl)-5-amino-4-imidazolecarboxamide => 1-(5'-Phosphoribosyl)-5-formamido-4-imidazolecarboxamide. 10-Formyltetrahydrofolate + 1-(5'-Phosphoribosyl)-5-amino-4-imidazolecarboxamide <=> Tetrahydrofolate + 1-(5'-Phosphoribosyl)-5-formamido-4-imidazolecarboxamide (R04560, EC 2.1.2.3). Catalysed by phosphoribosylaminoimidazolecarboxamide formyltransferase / IMP cyclohydrolase: purH (IHE65_16885).
(11) 1-(5'-Phosphoribosyl)-5-formamido-4-imidazolecarboxamide <=> IMP. IMP + H2O <=> 1-(5'-Phosphoribosyl)-5-formamido-4-imidazolecarboxamide (R01127, EC 3.5.4.10). Catalysed by phosphoribosylaminoimidazolecarboxamide formyltransferase / IMP cyclohydrolase: purH.

Reaction sequence 2
(1) Xanthine => Urate. Xanthine + NAD+ + H2O <=> Urate + NADH + H+ (R02103, EC 1.17.1.4). Catalysed by xanthine dehydrogenase YagR molybdenum-binding subunit: IHE65_06070; xanthine dehydrogenase YagS FAD-binding subunit: IHE65_06075; xanthine dehydrogenase YagT iron-sulfur-binding subunit: IHE65_06080.
(2) Urate => 5-Hydroxyisourate. Urate + Oxygen + H2O <=> 5-Hydroxyisourate + Hydrogen peroxide (R02106, EC 1.7.3.3). Catalysed by urate oxidase: pucL (IHE65_08495).
(3) 5-Hydroxyisourate => 5-Hydroxy-2-oxo-4-ureido-2,5-dihydro-1H-imidazole-5-carboxylate. 5-Hydroxyisourate + H2O <=> 5-Hydroxy-2-oxo-4-ureido-2,5-dihydro-1H-imidazole-5-carboxylate (R06601, EC 3.5.2.17). Catalysed by 5-hydroxyisourate hydrolase: uraH (IHE65_08500).
(4) 5-Hydroxy-2-oxo-4-ureido-2,5-dihydro-1H-imidazole-5-carboxylate => (S)-Allantoin. 5-Hydroxy-2-oxo-4-ureido-2,5-dihydro-1H-imidazole-5-carboxylate <=> (S)-Allantoin + CO2 (R06604, EC 4.1.1.97). Catalysed by 2-oxo-4-hydroxy-4-carboxy-5-ureidoimidazoline decarboxylase: uraD (IHE65_08505), IHE65_16620.
(5) (S)-Allantoin <=> Allantoate. (S)-Allantoin + H2O <=> Allantoate (R02425, EC 3.5.2.5). Catalysed by allantoinase: allB (IHE65_08390).
(6) Allantoate <=> Urea. Allantoate + H2O <=> (S)-Ureidoglycolate + Urea (R02422, EC 3.5.3.4). Catalysed by allantoicase: alc (IHE65_08385).

Reaction sequence 3 (genes listed for only part of it)
(1) AMP => IMP. Reaction R00181. No gene is listed for this step.
(2) IMP => Inosine. IMP + H2O <=> Inosine + Orthophosphate (R01126, EC 3.1.3.5). Catalysed by 5'-nucleotidase: IHE65_24145; 5'-nucleotidase: IHE65_28055.
(3) From the substrate of step 1: AMP => Adenosine. AMP + H2O <=> Adenosine + Orthophosphate (R00183, EC 3.1.3.5). Catalysed by 5'-nucleotidase: IHE65_24145; 5'-nucleotidase: IHE65_28055.
(4) Adenosine => Inosine. Adenosine + H2O <=> Inosine + Ammonia (R01560, EC 3.5.4.4). Catalysed by adenosine deaminase: IHE65_42890, IHE65_17665, IHE65_16440; purine-nucleoside/S-methyl-5'-thioadenosine phosphorylase / adenosine deaminase: pgeF (IHE65_33395).
(5) Inosine <=> Hypoxanthine. Inosine + Orthophosphate <=> Hypoxanthine + alpha-D-Ribose 1-phosphate (R01863, EC 2.4.2.1). Catalysed by purine-nucleoside phosphorylase: IHE65_16365; purine-nucleoside/S-methyl-5'-thioadenosine phosphorylase / adenosine deaminase: pgeF.
(6) Hypoxanthine => Xanthine. Hypoxanthine + NAD+ + H2O <=> Xanthine + NADH + H+ (R01768, EC 1.17.1.4). Catalysed by xanthine dehydrogenase YagR molybdenum-binding subunit: IHE65_06070; xanthine dehydrogenase YagS FAD-binding subunit: IHE65_06075; xanthine dehydrogenase YagT iron-sulfur-binding subunit: IHE65_06080.
(7) Xanthine => Urate. Reaction R02103 (IHE65_06070, IHE65_06075, IHE65_06080), as in step 1 of reaction sequence 2.

Reaction sequence 4
(1) IMP => Xanthosine 5'-phosphate. IMP + NAD+ + H2O <=> Xanthosine 5'-phosphate + NADH + H+ (R01130, EC 1.1.1.205). Catalysed by IMP dehydrogenase: IHE65_17115, guaB (IHE65_17120).
(2) Xanthosine 5'-phosphate => GMP. ATP + Xanthosine 5'-phosphate + Ammonia <=> AMP + Diphosphate + GMP (R01230, EC 6.3.5.2). Catalysed by GMP synthase (glutamine-hydrolysing): guaA (IHE65_17030). Alternatively: ATP + Xanthosine 5'-phosphate + L-Glutamine + H2O <=> AMP + Diphosphate + GMP + L-Glutamate (R01231, EC 6.3.5.2). Catalysed by GMP synthase (glutamine-hydrolysing): guaA.
(3) GMP <=> GDP. ATP + GMP <=> ADP + GDP (R00332, EC 2.7.4.8). Catalysed by guanylate kinase: gmk (IHE65_37145).
(4) GDP <=> GTP. ATP + GDP <=> ADP + GTP (R00330, EC 2.7.4.6). Catalysed by nucleoside-diphosphate kinase: ndk (IHE65_29510).

Reaction sequence 5
(1) IMP => N6-(1,2-Dicarboxyethyl)-AMP. GTP + IMP + L-Aspartate <=> GDP + Orthophosphate + N6-(1,2-Dicarboxyethyl)-AMP (R01135, EC 6.3.4.4). Catalysed by adenylosuccinate synthase: IHE65_19970.
(2) N6-(1,2-Dicarboxyethyl)-AMP => AMP. N6-(1,2-Dicarboxyethyl)-AMP <=> Fumarate + AMP (R01083, EC 4.3.2.2). Catalysed by adenylosuccinate lyase: purB.
(3) AMP <=> ADP. ATP + AMP <=> 2 ADP (R00127, EC 2.7.4.3). Catalysed by adenylate kinase: IHE65_17390, IHE65_04615.
(4) ADP <=> ATP. ATP + NDP <=> ADP + Nucleoside triphosphate (R00331, EC 2.7.4.6). Catalysed by nucleoside-diphosphate kinase: ndk.

Reaction sequence 6
(1) ADP => dADP. dADP + Thioredoxin disulfide + H2O <=> Thioredoxin + ADP (R02017, EC 1.17.4.1). Catalysed by ribonucleoside-diphosphate reductase alpha chain: IHE65_11195, IHE65_14180; ribonucleoside-diphosphate reductase beta chain: IHE65_14185.
(2) dADP <=> dATP. ATP + dADP <=> ADP + dATP (R01137, EC 2.7.4.6). Catalysed by nucleoside-diphosphate kinase: ndk.
(3) New starting compound: GDP => dGDP. dGDP + Thioredoxin disulfide + H2O <=> GDP + Thioredoxin (R02019, EC 1.17.4.1). Catalysed by ribonucleoside-diphosphate reductase alpha chain: IHE65_11195, IHE65_14180; ribonucleoside-diphosphate reductase beta chain: IHE65_14185.
(4) dGDP <=> dGTP. ATP + dGDP <=> ADP + dGTP (R01857, EC 2.7.4.6). Catalysed by nucleoside-diphosphate kinase: ndk.
(5) New starting compound: CDP => dCDP. dCDP + Thioredoxin disulfide + H2O <=> Thioredoxin + CDP (R02024, EC 1.17.4.1). Catalysed by ribonucleoside-diphosphate reductase alpha chain: IHE65_11195, IHE65_14180; ribonucleoside-diphosphate reductase beta chain: IHE65_14185.
(6) dCDP => dCTP. ATP + dCDP <=> ADP + dCTP (R02326, EC 2.7.4.6). Catalysed by nucleoside-diphosphate kinase: ndk.
(7) New starting compound: UDP => dUDP. dUDP + Thioredoxin disulfide + H2O <=> Thioredoxin + UDP (R02018, EC 1.17.4.1). Catalysed by ribonucleoside-diphosphate reductase alpha chain: IHE65_11195, IHE65_14180; ribonucleoside-diphosphate reductase beta chain: IHE65_14185.
(8) dUDP => dUTP. ATP + dUDP <=> ADP + dUTP (R02331, EC 2.7.4.6). Catalysed by nucleoside-diphosphate kinase: ndk.

Reaction sequence 7 (genes listed for only part of it)
(1) GMP => Guanosine. GMP + H2O <=> Guanosine + Orthophosphate (R01227, EC 3.1.3.5). Catalysed by 5'-nucleotidase: IHE65_24145; 5'-nucleotidase: IHE65_28055.
(2) Guanosine <=> Guanine. Guanosine + Orthophosphate <=> Guanine + alpha-D-Ribose 1-phosphate (R02147, EC 2.4.2.1). Catalysed by purine-nucleoside phosphorylase: IHE65_16365; purine-nucleoside/S-methyl-5'-thioadenosine phosphorylase / adenosine deaminase: pgeF.
(3) Guanine => Xanthine. Reaction R01676. No gene is listed for this step.
(4) Xanthine => Urate. Reaction R02103 (IHE65_06070, IHE65_06075, IHE65_06080), as in step 1 of reaction sequence 2.

Further reactions
* D-Ribose 5-phosphate => 5-Phospho-alpha-D-ribose 1-diphosphate. ATP + D-Ribose 5-phosphate <=> AMP + 5-Phospho-alpha-D-ribose 1-diphosphate (R01049, EC 2.7.6.1). Catalysed by ribose-phosphate pyrophosphokinase: IHE65_26650, IHE65_03670.
* 1-(5'-Phosphoribosyl)-5-amino-4-imidazolecarboxamide <=> 5-Amino-4-imidazolecarboxyamide. 1-(5'-Phosphoribosyl)-5-amino-4-imidazolecarboxamide + Diphosphate <=> 5-Amino-4-imidazolecarboxyamide + 5-Phospho-alpha-D-ribose 1-diphosphate (R04378, EC 2.4.2.7). Catalysed by adenine phosphoribosyltransferase: IHE65_36970.
* Adenine => Hypoxanthine. Adenine + H2O <=> Hypoxanthine + Ammonia (R01244, EC 3.5.4.2). Catalysed by adenine deaminase: IHE65_30285.
* Hypoxanthine => IMP. IMP + Diphosphate <=> Hypoxanthine + 5-Phospho-alpha-D-ribose 1-diphosphate (R01132, EC 2.4.2.8). Catalysed by hypoxanthine phosphoribosyltransferase: hpt (IHE65_19055).
* Adenine <=> Deoxyadenosine. Deoxyadenosine + Orthophosphate <=> Adenine + 2-Deoxy-D-ribose 1-phosphate (R02557, EC 2.4.2.1). Catalysed by purine-nucleoside phosphorylase: IHE65_16365.
* dAMP <=> dADP. ATP + dAMP <=> ADP + dADP (R01547, EC 2.7.4.3). Catalysed by adenylate kinase: IHE65_17390, IHE65_04615.
* dAMP <=> Deoxyadenosine. dAMP + H2O <=> Deoxyadenosine + Orthophosphate (R02088, EC 3.1.3.5). Catalysed by 5'-nucleotidase: IHE65_24145; 5'-nucleotidase: IHE65_28055.
* Deoxyadenosine => Deoxyinosine. Deoxyadenosine + H2O <=> Deoxyinosine + Ammonia (R02556, EC 3.5.4.4). Catalysed by adenosine deaminase: IHE65_42890, IHE65_17665, IHE65_16440.
* Deoxyinosine <=> Hypoxanthine. Deoxyinosine + Orthophosphate <=> Hypoxanthine + 2-Deoxy-D-ribose 1-phosphate (R02748, EC 2.4.2.1). Catalysed by purine-nucleoside phosphorylase: IHE65_16365.
* AMP <=> Adenine. AMP + Diphosphate <=> Adenine + 5-Phospho-alpha-D-ribose 1-diphosphate (R00190, EC 2.4.2.7). Catalysed by adenine phosphoribosyltransferase: IHE65_36970.
* Adenosine <=> AMP. ATP + Adenosine <=> ADP + AMP (R00185, EC 2.7.1.20). Catalysed by adenosine kinase: IHE65_32985.
* Adenosine <=> Adenine. Adenosine + Orthophosphate <=> Adenine + alpha-D-Ribose 1-phosphate (R01561, EC 2.4.2.1). Catalysed by purine-nucleoside phosphorylase: IHE65_16365; purine-nucleoside/S-methyl-5'-thioadenosine phosphorylase / adenosine deaminase: pgeF.
* Xanthine => Xanthosine 5'-phosphate. Xanthosine 5'-phosphate + Diphosphate <=> Xanthine + 5-Phospho-alpha-D-ribose 1-diphosphate (R02142, EC 2.4.2.8). Catalysed by hypoxanthine phosphoribosyltransferase: hpt.
* Xanthosine 5'-phosphate => Xanthosine. Xanthosine 5'-phosphate + H2O <=> Xanthosine + Orthophosphate (R02719, EC 3.1.3.5). Catalysed by 5'-nucleotidase: IHE65_24145; 5'-nucleotidase: IHE65_28055.
* Xanthosine <=> Xanthine. Xanthosine + Orthophosphate <=> Xanthine + alpha-D-Ribose 1-phosphate (R02297, EC 2.4.2.1). Catalysed by purine-nucleoside phosphorylase: IHE65_16365.
* (S)-Allantoin <=> (R)(-)-Allantoin (R03925, EC 5.1.99.3). Catalysed by allantoin racemase: IHE65_33960.
* Urea => HCO3- + Ammonia. Urea + 2 H2O <=> HCO3- + 2 Ammonia (R13420, EC 3.5.1.5). Catalysed by urease subunit alpha: IHE65_38345; urease subunit beta: IHE65_38340; urease subunit gamma: IHE65_38335.
* Carbamoyl phosphate => HCO3- + Ammonia. ATP + Ammonia + HCO3- <=> ADP + Carbamoyl phosphate + H2O (R00150, EC 2.7.2.2). Catalysed by carbamate kinase: IHE65_40105.
* ADP => P1,P4-Bis(5'-adenosyl)tetraphosphate. ADP + ATP <=> Orthophosphate + P1,P4-Bis(5'-adenosyl)tetraphosphate (R00126, EC 2.7.7.53). Catalysed by ATP adenylyltransferase: IHE65_36890.
* ATP => 3',5'-Cyclic AMP. ATP <=> 3',5'-Cyclic AMP + Diphosphate (R00089, EC 4.6.1.1). Catalysed by adenylate cyclase: IHE65_16305; adenylate cyclase, class 2: cyaB (IHE65_23840).
* 3',5'-Cyclic AMP => AMP. 3',5'-Cyclic AMP + H2O <=> AMP (R00191, EC 3.1.4.53). Catalysed by 3',5'-cyclic-AMP phosphodiesterase: IHE65_09880.
* GMP => IMP. IMP + Ammonia + NADP+ <=> GMP + NADPH + H+ (R01134, EC 1.7.1.7). Catalysed by GMP reductase: IHE65_37205.
* Guanine => GMP. GMP + Diphosphate <=> Guanine + 5-Phospho-alpha-D-ribose 1-diphosphate (R01229, EC 2.4.2.8). Catalysed by hypoxanthine phosphoribosyltransferase: hpt.
* dGTP => dGMP. dGTP + H2O <=> dGMP + Diphosphate (R01855, EC 3.6.1.-). Catalysed by XTP/dITP diphosphohydrolase: rdgB (IHE65_27815).
* dGMP <=> Deoxyguanosine. dGMP + H2O <=> Deoxyguanosine + Orthophosphate (R01968, EC 3.1.3.5). Catalysed by 5'-nucleotidase: IHE65_24145; 5'-nucleotidase: IHE65_28055.
* dGMP <=> dGDP. ATP + dGMP <=> ADP + dGDP (R02090, EC 2.7.4.8). Catalysed by guanylate kinase: gmk.
* N6-Succino-2-amino-2'-deoxyadenylate => dZMP. N6-Succino-2-amino-2'-deoxyadenylate <=> dZMP + Fumarate (R12851, EC 4.3.2.2). Catalysed by adenylosuccinate lyase: purB.
* dZMP => dZDP. dZMP + ATP <=> dZDP + ADP (R12852, EC 2.7.4.8). Catalysed by guanylate kinase: gmk.
* dZDP => dZTP. dZDP + ATP <=> dZTP + ADP (R12853, EC 2.7.4.6). Catalysed by nucleoside-diphosphate kinase: ndk.
* Deoxyguanosine <=> Guanine. Deoxyguanosine + Orthophosphate <=> Guanine + 2-Deoxy-D-ribose 1-phosphate (R01969, EC 2.4.2.1). Catalysed by purine-nucleoside phosphorylase: IHE65_16365.
* dGTP => Deoxyguanosine. dGTP + H2O <=> Deoxyguanosine + Triphosphate (R01856, EC 3.1.5.1). Catalysed by dGTPase: IHE65_30705.
* GTP => Guanosine 3'-diphosphate 5'-triphosphate. ATP + GTP <=> AMP + Guanosine 3'-diphosphate 5'-triphosphate (R00429, EC 2.7.6.5). Catalysed by GTP diphosphokinase / guanosine-3',5'-bis(diphosphate) 3'-diphosphatase: IHE65_11275, IHE65_36975.
* Guanosine 3'-diphosphate 5'-triphosphate <=> Guanosine 3',5'-bis(diphosphate). Guanosine 3'-diphosphate 5'-triphosphate + H2O <=> Guanosine 3',5'-bis(diphosphate) + Orthophosphate (R03409, EC 3.6.1.11, 3.6.1.40). Catalysed by exopolyphosphatase / guanosine-5'-triphosphate,3'-diphosphate pyrophosphatase: IHE65_26820, IHE65_18825, IHE65_03445.
* Guanosine 3',5'-bis(diphosphate) <=> GDP. Guanosine 3',5'-bis(diphosphate) + H2O <=> GDP + Diphosphate (R00336, EC 3.1.7.2). Catalysed by GTP diphosphokinase / guanosine-3',5'-bis(diphosphate) 3'-diphosphatase: IHE65_11275, IHE65_36975.
* GTP => 3',5'-Cyclic GMP. GTP <=> 3',5'-Cyclic GMP + Diphosphate (R00434, EC 4.6.1.1). Catalysed by adenylate cyclase: IHE65_16305; adenylate cyclase, class 2: cyaB.
* IDP <=> ITP. ATP + IDP <=> ADP + ITP (R00722, EC 2.7.4.6). Catalysed by nucleoside-diphosphate kinase: ndk.
* ITP => IMP. ITP + H2O <=> IMP + Diphosphate (R00720, EC 3.6.1.66). Catalysed by XTP/dITP diphosphohydrolase: rdgB.
* alpha-D-Ribose 1-phosphate <=> D-Ribose 5-phosphate (R01057, EC 5.4.2.2). Catalysed by phosphoglucomutase: pgm (IHE65_01970).
* XTP => Xanthosine 5'-phosphate. XTP + H2O <=> Xanthosine 5'-phosphate + Diphosphate (R02720, EC 3.6.1.66). Catalysed by XTP/dITP diphosphohydrolase: rdgB.
* dIDP <=> dITP. ATP + dIDP <=> ADP + dITP (R03530, EC 2.7.4.6). Catalysed by nucleoside-diphosphate kinase: ndk.
* dITP => 2'-Deoxyinosine 5'-phosphate. dITP + H2O <=> 2'-Deoxyinosine 5'-phosphate + Diphosphate (R03531, EC 3.6.1.66). Catalysed by XTP/dITP diphosphohydrolase: rdgB.
* 2',3'-Cyclic AMP => 3'-AMP. 2',3'-Cyclic AMP + H2O <=> 3'-AMP (R03537, EC 3.1.4.16). Catalysed by 2',3'-cyclic-nucleotide 2'-phosphodiesterase / 3'-nucleotidase: IHE65_33785.
* 3'-AMP => Adenosine. 3'-AMP + H2O <=> Adenosine + Orthophosphate (R01562, EC 3.1.3.6). Catalysed by 2',3'-cyclic-nucleotide 2'-phosphodiesterase / 3'-nucleotidase: IHE65_33785.
* 2',3'-Cyclic GMP => Guanosine 3'-phosphate. 2',3'-Cyclic GMP + H2O <=> Guanosine 3'-phosphate (R05135, EC 3.1.4.16). Catalysed by 2',3'-cyclic-nucleotide 2'-phosphodiesterase / 3'-nucleotidase: IHE65_33785.
* Guanosine 3'-phosphate => Guanosine. Guanosine 3'-phosphate + H2O <=> Guanosine + Orthophosphate (R02148, EC 3.1.3.6). Catalysed by 2',3'-cyclic-nucleotide 2'-phosphodiesterase / 3'-nucleotidase: IHE65_33785.
* Sulfate => Adenylyl sulfate. ATP + Sulfate <=> Diphosphate + Adenylyl sulfate (R00529, EC 2.7.7.4). Catalysed by sulfate adenylyltransferase subunit 1: IHE65_09745; sulfate adenylyltransferase subunit 2: cysD (IHE65_09740).
* Adenylyl sulfate => 3'-Phosphoadenylyl sulfate. ATP + Adenylyl sulfate <=> ADP + 3'-Phosphoadenylyl sulfate (R00509, EC 2.7.1.25). Catalysed by adenylylsulfate kinase: cysC (IHE65_10680), cysC (IHE65_09735).
* Adenylyl sulfate => P1,P4-Bis(5'-adenosyl)tetraphosphate. Adenylyl sulfate + ATP <=> Sulfate + P1,P4-Bis(5'-adenosyl)tetraphosphate (R01618, EC 2.7.7.53). Catalysed by ATP adenylyltransferase: IHE65_36890.

The pathway described above: Purine metabolism - Streptomyces caniscabiei
KEGG pathway scae00230
Class: Metabolism > Nucleotide metabolism

Modules complete in this genome
* De novo purine biosynthesis, PRPP + glutamine => IMP (M00048)
* Adenine ribonucleotide biosynthesis, IMP => ADP,ATP (M00049)
* Guanine ribonucleotide biosynthesis, IMP => GDP,GTP (M00050)
* Deoxyribonucleotide biosynthesis, ADP/GDP/CDP/UDP => dATP/dGTP/dCTP/dUTP (M00053)
* PRPP biosynthesis, ribose-5P => PRPP (M00005)
* Purine degradation, xanthine => urea (M00546)
* Adenine ribonucleotide degradation, AMP => Urate (M00958)
